Threonine biosynthesis in Pacificitalea manganoxidans DY25

Genome GCF_002504165.1 (Alphaproteobacteria); 2 of 3 orthologous groups present.

- SrkA, Homoserine kinase (COG2334; EC 2.7.1.39): CBW24_RS00610 (WP_157772991.1, 317 aa), CBW24_RS15805 (WP_097374353.1, 373 aa)
- ThrC, Threonine synthase (COG0498; EC 4.2.3.1): CBW24_RS13285 (WP_097373865.1, 461 aa)
Not found in this genome: ThrB (COG0083)
